L-lysine degradation via saccharopine pathway in Pseudomonas palleroniana

Class: Amino-acid degradation. Proteins placed by automatic annotation (unreviewed entries).

Sub-pathway: glutaryl-CoA from L-lysine
Step 6 of 6: dihydrolipoyllysine-residue succinyltransferase (EC 2.3.1.61). Genes: C9383_06260 (A0A1H5FUI9)
  N(6)-[(R)-dihydrolipoyl]-L-lysyl-[protein] + succinyl-CoA = N(6)-[(R)-S(8)-succinyldihydrolipoyl]-L-lysyl-[protein] + CoA [RHEA:15213]
